Chloroalkane and chloroalkene degradation - Aquaspirillum sp. LM1
KEGG pathway aql00625
Organism: Aquaspirillum sp. LM1 (Prokaryotes > Bacteria > Betaproteobacteria > Aquaspirillum)
Derived from the reference map by orthology, which does not show that the pathway is active here.
Only part of this genome's gene assignments is listed here.
Class: Metabolism > Xenobiotics biodegradation and metabolism

Reactions:
  2-Chloroethanol => Chloroacetaldehyde. 2-Chloroethanol + 2 Ferricytochrome c <=> Chloroacetaldehyde + 2 Ferrocytochrome c + 2 H+ (R05285, EC 1.1.2.8). Catalysed by alcohol dehydrogenase (cytochrome c): BXU06_16785.
  trans-3-Chloro-2-propene-1-ol => trans-3-Chloroallyl aldehyde. trans-3-Chloro-2-propene-1-ol + NAD+ <=> trans-3-Chloroallyl aldehyde + NADH + H+ (R05233, EC 1.1.1.1). Catalysed by S-(hydroxymethyl)glutathione dehydrogenase / alcohol dehydrogenase: BXU06_11450.
  cis-3-Chloro-2-propene-1-ol => cis-3-Chloroallyl aldehyde. cis-3-Chloro-2-propene-1-ol + NAD+ <=> cis-3-Chloroallyl aldehyde + NADH + H+ (R05234, EC 1.1.1.1). Catalysed by S-(hydroxymethyl)glutathione dehydrogenase / alcohol dehydrogenase: BXU06_11450.
  Acetylene => Ethylene. Acetylene + Reduced ferredoxin + 2 H+ + ATP + H2O <=> Ethylene + Oxidized ferredoxin + ADP + Orthophosphate (R05496, EC 1.18.6.1). Catalysed by nitrogenase molybdenum-iron protein alpha chain: BXU06_13145; nitrogenase iron protein NifH: BXU06_13140; nitrogenase molybdenum-iron protein beta chain: BXU06_13150.
